# Glycerophospholipid metabolism - Chitinophaga horti
KEGG pathway chor00564
Organism: Chitinophaga horti (Prokaryotes > Bacteria > Bacteroidota > Chitinophaga)
The steps and any description are KEGG's general ones. This genome's genes are matched to them by orthology.
Only part of this genome's gene assignments is listed here.
Class: Metabolism > Lipid metabolism

Phosphatidylethanolamine (PE) biosynthesis, PA => PS => PE (module M00093, complete in this genome)
1. Phosphatidate => CDP-diacylglycerol. CTP + Phosphatidate <=> Diphosphate + CDP-diacylglycerol (R01799, EC 2.7.7.41). Catalysed by phosphatidate cytidylyltransferase: MKQ68_21855.
2. CDP-diacylglycerol => Phosphatidylserine. CDP-diacylglycerol + L-Serine <=> CMP + Phosphatidylserine (R01800, EC 2.7.8.8). Catalysed by CDP-diacylglycerol---serine O-phosphatidyltransferase: MKQ68_00220.
3. Phosphatidylserine => Phosphatidylethanolamine. Phosphatidylserine <=> Phosphatidylethanolamine + CO2 (R02055, EC 4.1.1.65). Catalysed by phosphatidylserine decarboxylase: MKQ68_21860.

Further reactions
- Phosphatidylcholine => Choline phosphate + 1,2-Diacyl-sn-glycerol. Phosphatidylcholine + H2O <=> 1,2-Diacyl-sn-glycerol + Choline phosphate (R01312, EC 3.1.4.3). Catalysed by phospholipase C: MKQ68_06905, MKQ68_12850.
- sn-Glycero-3-phosphocholine => sn-Glycerol 3-phosphate + Choline. sn-Glycero-3-phosphocholine + H2O <=> Choline + sn-Glycerol 3-phosphate (R01030, EC 3.1.4.46). Catalysed by glycerophosphoryl diester phosphodiesterase: MKQ68_00920, MKQ68_01490, MKQ68_17045.
- sn-Glycerol 3-phosphate <=> Glycerone phosphate. sn-Glycerol 3-phosphate + NAD+ <=> Glycerone phosphate + NADH + H+ (R00842, EC 1.1.1.94). Catalysed by glycerol-3-phosphate dehydrogenase (NAD(P)+): MKQ68_23430.
- 1-Acyl-sn-glycerol 3-phosphate => Phosphatidate. Phosphatidate + CoA <=> 1-Acyl-sn-glycerol 3-phosphate + Acyl-CoA (R02241, EC 2.3.1.51). Catalysed by 1-acyl-sn-glycerol-3-phosphate acyltransferase: MKQ68_04235, MKQ68_16150.
- sn-Glycerol 3-phosphate <=> Glycerone phosphate. sn-Glycerol 3-phosphate + NADP+ <=> Glycerone phosphate + NADPH + H+ (R00844, EC 1.1.1.94). Catalysed by glycerol-3-phosphate dehydrogenase (NAD(P)+): MKQ68_23430.
- sn-Glycerol 3-phosphate <=> Glycerone phosphate. sn-Glycerol 3-phosphate + FAD <=> Glycerone phosphate + FADH2 (R00848, EC 1.1.5.3). Catalysed by glycerol-3-phosphate dehydrogenase: MKQ68_00895.
- sn-Glycerol 3-phosphate => 1-Acyl-sn-glycerol 3-phosphate. Acyl phosphate + sn-Glycerol 3-phosphate <=> 1-Acyl-sn-glycerol 3-phosphate + Orthophosphate (R12241, EC 2.3.1.275). Catalysed by acyl phosphate:glycerol-3-phosphate acyltransferase: plsY (MKQ68_15830).
- Phosphatidylethanolamine => Ethanolamine phosphate + 1,2-Diacyl-sn-glycerol. Phosphatidylethanolamine + H2O <=> 1,2-Diacyl-sn-glycerol + Ethanolamine phosphate (R02052, EC 3.1.4.3). Catalysed by phospholipase C: MKQ68_06905, MKQ68_12850.
- sn-Glycero-3-phosphoethanolamine => Ethanolamine + sn-Glycerol 3-phosphate. sn-Glycero-3-phosphoethanolamine + H2O <=> Ethanolamine + sn-Glycerol 3-phosphate (R01470, EC 3.1.4.46). Catalysed by glycerophosphoryl diester phosphodiesterase: MKQ68_00920, MKQ68_01490, MKQ68_17045.
- Phosphatidylglycerol => 1,2-Diacyl-sn-glycerol + 1,2-Diacyl-sn-glycerol. Phosphatidylglycerol + H2O <=> 1,2-Diacyl-sn-glycerol + sn-Glycerol 3-phosphate (R02027, EC 3.1.4.3). Catalysed by phospholipase C: MKQ68_06905, MKQ68_12850.
- Phosphatidylglycerol => Cardiolipin. 2 Phosphatidylglycerol <=> Cardiolipin + Glycerol (R07390, EC 2.7.8.-). Catalysed by cardiolipin synthase A/B: cls (MKQ68_04625).

Modules complete in this genome
- Phosphatidylethanolamine (PE) biosynthesis, PA => PS => PE (M00093)
